One subsystem of Gut microbiome atlas model msp_2015, a genome-scale metabolic model of unclassified Phascolarctobacterium (metagenomic species pangenome msp_2015): 8 reactions.
The model file names no subsystems; reactions are grouped by the subsystem or pathway that their identifiers have in BiGG, VMH, KEGG or MetaCyc, so a group may be only a fragment of its pathway.

- H2O + Phosphoenolpyruvate + N-Acetyl-D-mannosamine => Phosphate + H+ + Neu5Ac in the cytosol. N-Acetylneuraminate pyruvate-lyase (pyruvate-phosphorylating) (EC 2.5.1.56, 4.1.3.19), no gene assigned.
- D-Glucosamine1-phosphate <=> D-Glucosamine phosphate in the cytosol. D-Glucosamine 1-phosphate 1,6-phosphomutase (EC 5.4.2.10, 5.4.2.2), no gene assigned.
- H2O + Phosphoenolpyruvate + N-Acetylmannosamine 6-phosphate => Phosphate + H+ + N-Acetylneuraminate 9-phosphate in the cytosol. N-Acetylneuraminate 9-phosphate pyruvate-lyase (EC 2.5.1.56, 2.5.1.57), no gene assigned.
- Acetyl-CoA + D-Glucosamine1-phosphate => CoA + H+ + N-Acetyl-D-glucosamine1-phosphate in the cytosol. Acetyl-CoA:D-glucosamine-1-phosphate N-acetyltransferase (EC 2.3.1.157, 2.3.1.4), no gene assigned.
- UTP + N-Acetyl-D-glucosamine1-phosphate <=> PPi + UDP-N-acetylglucosamine in the cytosol. UTP:N-acetyl-alpha-D-glucosamine-1-phosphate uridylyltransferase (EC 2.7.7.23), no gene assigned.
- UDP-N-acetylglucosamine + Phosphoenolpyruvate <=> Phosphate + H+ + UDP-N-acetylglucosamine enolpyruvate in the cytosol. Phosphoenolpyruvate:UDP-N-acetyl-D-glucosamine (EC 2.5.1.7), no gene assigned.
- NADH + H+ + UDP-N-acetylglucosamine enolpyruvate => NAD + UDP-MurNAc in the cytosol. UDP-N-acetylmuramate:NADP+ oxidoreductase (EC 1.1.1.158), no gene assigned.
- NADPH + H+ + UDP-N-acetylglucosamine enolpyruvate => NADP + UDP-MurNAc in the cytosol. UDP-N-acetylmuramate:NADP+ oxidoreductase (EC 1.1.1.158), no gene assigned.

Subsystem: Amino sugar and nucleotide sugar metabolism